Organism: Daedalea quercina L-15889. Proteins placed by automatic annotation (unreviewed entries).

Sub-pathway: L-ornithine and urea from L-arginine
Step 1 of 1: arginase (EC 3.5.3.1). Genes: DAEQUDRAFT_676706 (A0A165MCI4)
  L-arginine + H2O = urea + L-ornithine [RHEA:20569]

Pathway: urea cycle (nitrogen metabolism) in Daedalea quercina L-15889.
